Carbohydrate-active enzymes of one genome, by CAZy family (locus or protein name [GenBank protein]).
GlycosylTransferases (GT) in 34 proteins

GT1 (1): BRM9_0449 [AIS31274.1]
GT2 (15): BRM9_2134 [AIS32936.1]; BRM9_1475 [AIS32289.1]; BRM9_0678 [AIS31499.1]; BRM9_1107 [AIS31923.1]; BRM9_0994 [AIS31810.1]; BRM9_1109 [AIS31925.1]; BRM9_1101 [AIS31917.1]; BRM9_1296 [AIS32111.1]; BRM9_0457 [AIS31282.1]; BRM9_1304 [AIS32119.1]; BRM9_1102 [AIS31918.1]; BRM9_1302 [AIS32117.1]; BRM9_0680 [AIS31501.1]; BRM9_0687 [AIS31508.1]; BRM9_1309 [AIS32124.1]
GT2+GT1 (1): BRM9_0663 [AIS31485.1]
GT2+GT2 (1): BRM9_0685 [AIS31506.1]
GT4 (10): BRM9_1301 [AIS32116.1]; BRM9_1298 [AIS32113.1]; BRM9_1470 [AIS32284.1]; BRM9_1105 [AIS31921.1]; BRM9_1106 [AIS31922.1]; BRM9_1303 [AIS32118.1]; BRM9_1299 [AIS32114.1]; BRM9_1297 [AIS32112.1]; BRM9_0461 [AIS31286.1]; BRM9_0465 [AIS31290.1]
GT28 (1): BRM9_2002 [AIS32806.1]
GT66 (2): BRM9_0715 [AIS31535.1]; BRM9_0454 [AIS31279.1]
GT81 (1): BRM9_2288 [AIS33088.1]
GTnc (1): BRM9_0464 [AIS31289.1]

This is Methanobacterium formicicum BRM9.